Tetrahydrofolate interconversion in Bipolaris maydis ATCC 48331

Class: One-carbon metabolism. Proteins placed by automatic annotation (unreviewed entries).

Member: glycine hydroxymethyltransferase (EC 2.1.2.1). Genes: COCC4DRAFT_75113 (N4WPQ5), COCC4DRAFT_170955 (N4XGT4)
  (6R)-5,10-methylene-5,6,7,8-tetrahydrofolate + glycine + H2O = (6S)-5,6,7,8-tetrahydrofolate + L-serine [RHEA:15481]
Other members. Genes: COCC4DRAFT_63614 (N4WNX2), COCC4DRAFT_59856 (N4XIL6), COCC4DRAFT_130461 (N4XPC9)
